L-cysteine biosynthesis I

Organism: Eucalyptus grandis
Source: EgrandisCyc enzyme list, placed on PMN pathways by enzyme name (computationally predicted pathway/genome database)

Identifier: CYSTSYN-PWY
Pathway class: L-cysteine Biosynthesis
Linked pathways: L-cysteine -> L-methionine biosynthesis I; L-serine -> L-serine biosynthesis I
Evidence in the reference record: experimental

Summary (from the reference record of this pathway):
Cysteine biosynthesis represents the final step of sulfate assimilatory reduction and the sole entry point of reduced sulfur into an organic form in plants. Serine provides the amino acid backbone for cysteine synthesis which proceeds via the acetyl-activated intermediate O-acetylserine. Cysteine is not only a protein constituent, but a substrate for methionine biosynthesis, and a precursor for the synthesis of essential molecules such as glutathione, thiamine, biotin and coenzyme A. Both enzymes and the whole pathway occur in plastids, cytosol, and mitochondria. There are possible cross-talk and compensation of cysteine biosynthesis among the three subcellular locations[PMID 17293560]. Regulation mechanisms (reviewed in[PMID 16386330]): SAT activity limits the rate of cysteine formation. The cytosolic SAT isoforms are feedback inhibited by cysteine. In addition, SAT activity is regulated via the cysteine synthase complex (CSC) which consists of a dimmer of homotrimer SAT and a homodimer OAS-TL. By forming the complex, SAT becomes active whereas OAS-TL becomes inactive. When sulfide is in limited supply and OAS accumulates, it triggers the dissociation of the CSC complex. Thus SAT becomes inactive and consequently the consumption of serine and acetyl-CoA stops. The Arabidopsis genome contains five SAT genes and nine OAS-TL genes. SAT1, 3 and 5 are the predominantly expressed isoforms. The high Km of SAT2 and 4 suggests these two isoforms not likely important for cysteine biosynthesis in vivo[PMID 15579666]. OAS-TL A1, B and C are the three most expressed OAS-TL genes and the activities of the three isoforms have been characterized[PMID 10940562].

Steps:
1. L-serine + acetyl-CoA => O-acetyl-L-serine + coenzyme A (EC 2.3.1.30; SERINE-O-ACETTRAN-RXN)
   enzyme: serine acetyltransferase, encoded by Eucgr.F03698, Eucgr.J02527, Eucgr.C00914
2. O-acetyl-L-serine + hydrogen sulfide => L-cysteine + acetate + H+ (EC 2.5.1.47; ACSERLY-RXN)
   enzyme: O-acetylserine sulfhydrylase, encoded by Eucgr.H04394, Eucgr.H03464, Eucgr.H04391, Eucgr.L00009, Eucgr.L03163, Eucgr.F02054, Eucgr.B01724, Eucgr.B01722, Eucgr.K01544, Eucgr.H03465

Genes (13): Eucgr.F03698, Eucgr.J02527, Eucgr.C00914, Eucgr.H04394, Eucgr.H03464, Eucgr.H04391, Eucgr.L00009, Eucgr.L03163, Eucgr.F02054, Eucgr.B01724, Eucgr.B01722, Eucgr.K01544, Eucgr.H03465
